DTDP-L-rhamnose biosynthesis in Methylophaga sulfidovorans

Class: Carbohydrate biosynthesis. Proteins placed by automatic annotation (unreviewed entries).

Member: dTDP-4-dehydrorhamnose 3,5-epimerase (EC 5.1.3.13). Genes: SAMN04488079_108128 (A0A1I3YN18)
  dTDP-4-dehydro-6-deoxy-alpha-D-glucose = dTDP-4-dehydro-beta-L-rhamnose [RHEA:16969]
Member: dTDP-4-dehydrorhamnose reductase (EC 1.1.1.133). Genes: SAMN04488079_108129 (A0A1I3YLH1)
  dTDP-beta-L-rhamnose + NADP(+) = dTDP-4-dehydro-beta-L-rhamnose + NADPH + H(+) [RHEA:21796]
